# Porphyrin metabolism - Curtobacterium pomorum
KEGG pathway cpom00860
Organism: Curtobacterium pomorum (Prokaryotes > Bacteria > Actinomycetota > Curtobacterium)
Genes are placed on KEGG's reference pathway by orthology. The organism may not use every step.
Only part of this genome's gene assignments is listed here.
Class: Metabolism > Metabolism of cofactors and vitamins

[Reactions]
* L-Glutamate => L-Glutamyl-tRNA(Glu). tRNA(Glu) + L-Glutamate + ATP <=> L-Glutamyl-tRNA(Glu) + Diphosphate + AMP (R05578, EC 6.1.1.17). Catalysed by glutamyl-tRNA synthetase: gltX (ACGH48_12155).
* 5-Aminolevulinate => Porphobilinogen. 2 5-Aminolevulinate <=> Porphobilinogen + 2 H2O (R00036, EC 4.2.1.24). Catalysed by porphobilinogen synthase: hemB (ACGH48_00615).
* Porphobilinogen => Hydroxymethylbilane. 4 Porphobilinogen + H2O <=> Hydroxymethylbilane + 4 Ammonia (R00084, EC 2.5.1.61). Catalysed by hydroxymethylbilane synthase: hemC (ACGH48_00605).
* Uroporphyrinogen III => Coproporphyrinogen III. Uroporphyrinogen III <=> Coproporphyrinogen III + 4 CO2 (R03197, EC 4.1.1.37). Catalysed by uroporphyrinogen decarboxylase: hemE (ACGH48_00570).
* Uroporphyrinogen I => Coproporphyrinogen I. Uroporphyrinogen I <=> Coproporphyrinogen I + 4 CO2 (R04972, EC 4.1.1.37). Catalysed by uroporphyrinogen decarboxylase: hemE.
